Organism: Bacteroides cellulosilyticus CL02T12C19. Proteins placed by automatic annotation (unreviewed entries).

Member: phenylacetate--CoA ligase (EC 6.2.1.30). Genes: HMPREF1062_03398 (I8VQC8), HMPREF1062_04084 (I9F0H5)
  2-phenylacetate + ATP + CoA = phenylacetyl-CoA + AMP + diphosphate [RHEA:20956]

Pathway: phenylacetate degradation (aromatic compound metabolism) in Bacteroides cellulosilyticus CL02T12C19.
